Organism: Oropetium thomaeum
Source: MapMan bin assignment (PLAZA 5.0)

Genes assigned to this bin (7):
Ot_Chr9_gn39286, Ot_Chr1_gn31283, Ot_Chr2_g17559, Ot_Chr9_g02377, Ot_Chr2_gn33092, Ot_Chr9_g02374, Ot_Chr9_gn39289

MapMan bin: Solute transport > primary active transport > ABC superfamily > ABC2 family > subfamily ABCA transporter
Identifier: 24.1.3.2.1
Parent bin: Solute transport > primary active transport > ABC superfamily > ABC2 family
